One subsystem of 1206741.4 (emmamglass/ProbioticsAndWomensHealth), a genome-scale metabolic model of Nocardia concava NBRC 100430: 35 reactions and 49 genes.
The model file names no subsystems; reactions are grouped by the subsystem or pathway that their identifiers have in BiGG, VMH, KEGG or MetaCyc, so a group may be only a fragment of its pathway.
Identifiers like nsr:NS506_01393 are KEGG genes, often of other species, which seem to stand in for this genome's matching genes.

1. 3-Mercaptopyruvate:cyanide sulfurtransferase, EC 2.8.1.2
   Sulfite + Mercaptopyruvate <-> Pyruvate + H2S2O3  (cytosol)
   Genes: nsr:NS506_01393 or nsr:NS506_07299 or nsr:NS506_07255 or rop:ROP_30000

2. L-Cystine L-Cysteine-Lyase (Deaminating), EC 4.4.1.1, 4.4.1.8
   L-Cystine + H2O <-> Thiocysteine + NH3 + Pyruvate  (cytosol)
   Genes: fpe:Ferpe_0257

3. O3-Acetyl-L-serine acetate-lyase (adding hydrogen sulfide), EC 2.5.1.47, 2.5.1.48
   H2S2O3 + O-Acetyl-L-serine <-> S-sulfocysteine + Acetate + H+  (cytosol)
   Genes: nbr:O3I_019890 or btei:WS51_15525

4. Serine Acetyltransferase, EC 2.3.1.30
   Acetyl-CoA + L-Serine <-> CoA + O-Acetyl-L-serine  (cytosol)
   Genes: mem:Memar_0453 or mkn:MKAN_08710

5. Cysteine Synthase, EC 2.5.1.47, 2.5.1.65
   H2S + O-Acetyl-L-serine -> Acetate + L-Cysteine  (cytosol)
   Genes: pfla:Pflav_073950 or nfa:PNF1_240 or nsr:NS506_00106 or nsr:NS506_02282 or sls:SLINC_0955

6. CGT, EC 2.6.1.1, 2.6.1.3
   Mercaptopyruvate + L-Glutamate <-> L-Cysteine + 2-Oxoglutarate  (cytosol)
   Genes: thep:DYI95_001560

7. L-Cysteate:2-oxoglutarate aminotransferase, EC 2.6.1.1
   L-Cysteate + 2-Oxoglutarate <-> 3-Sulfopyruvate + L-Glutamate  (cytosol)
   Genes: thep:DYI95_001560

8. 3-Sulfino-L-Alanine:2-Oxoglutarate Aminotransferase, EC 2.6.1.1
   3-Sulfinoalanine + 2-Oxoglutarate <-> 3-Sulfinopyruvate + L-Glutamate  (cytosol)
   Genes: thep:DYI95_001560

9. (R)-2-hydroxyacid:NAD+ oxidoreductase, EC 1.1.1.272, 1.1.1.337
   NAD + (2R)-3-Sulfolactate <-> NADH + H+ + 3-Sulfopyruvate  (cytosol)
   Genes: nsr:NS506_05546

10. Cysteine Dioxygenase, EC 1.13.11.20
   O2 + L-Cysteine <-> H+ + 3-Sulfinoalanine  (cytosol)
   Genes: msd:MYSTI_00948

11. O-Acetyl-L-Homoserine Succinate-Lyase (Adding Cysteine), EC 2.5.1.48
   L-Cysteine + O-Acetyl-L-homoserine -> Acetate + H+ + Cystathionine  (cytosol)
   Genes: nsr:NS506_01771

12. O-Succinylhomoserine (Thiol)-Lyase, EC 2.5.1.48, 4.2.99.9
   L-Cysteine + O-Succinyl-L-homoserine -> Succinate + H+ + (2R)-2-azaniumyl-4-{[(2R)-2-azaniumyl-2-carboxylatoethyl]sulfanyl}butanoate  (cytosol)
   Genes: nsr:NS506_01771

13. Beta-cystathionase, EC 4.4.1.8
   H2O + (2R)-2-azaniumyl-4-{[(2R)-2-azaniumyl-2-carboxylatoethyl]sulfanyl}butanoate -> NH3 + Pyruvate + Homocysteine  (cytosol)
   Genes: fpe:Ferpe_0257

14. 5-Methyltetrahydropteroyltriglutamate---Homocysteine S-Methyltransferase, EC 2.1.1.14
   5-Methyltetrahydropteroyltri-L-glutamate + Homocysteine -> Tetrahydropteroyltri-L-glutamate + L-Methionine  (cytosol)
   Genes: nsr:NS506_06511 or gry:D7I44_01340 or nsr:NS506_00199

15. 5-Methyltetrahydrofolate:L-homocysteine S-methyltransferase, EC 2.1.1.13
   Homocysteine + 5-Methyltetrahydrofolate <-> L-Methionine + Tetrahydrofolate  (cytosol)
   Genes: nsr:NS506_05146

16. Methionine Adenosyltransferase, EC 2.5.1.6
   H2O + ATP + L-Methionine -> Phosphate + PPi + S-Adenosyl-L-methionine + H+  (cytosol)
   Genes: nsr:NS506_04119

17. DNA (cytosine-5-)-methyltransferase, EC 2.1.1.37
   S-Adenosyl-L-methionine + DNA cytosine <-> S-Adenosyl-homocysteine + DNA 5-methylcytosine + H+  (cytosol)
   Genes: roa:Pd630_LPD05826 or nsr:NS506_00862 or srj:SRO_4614 or nah:F5544_13635 or amij:EQM06_00700 or ank:AnaeK_3948

18. S-Adenosyl-L-homocysteine homocysteinylribohydrolase, EC 3.2.2.9
   H2O + S-Adenosyl-homocysteine <-> S-Ribosylhomocysteine + Adenine  (cytosol)
   Genes: bagr:BA6348_10110

19. S-Methyl-5'-Thioadenosine:Phosphate S-Methyl-5-Thio-Alpha-D-Ribosyl-Transferase, EC 2.4.2.28
   methylthioribose-1-phosphate + Adenine -> 5-Methylthioadenosine + Phosphate  (cytosol)
   Genes: thep:DYI95_005460 or thef:E1B22_09150 or nsr:NS506_07488 or tmr:Tmar_1098

20. 5'-methylthioadenosine nucleosidase, EC 3.2.2.16, 3.2.2.9
   H2O + 5-Methylthioadenosine <-> 5-Methylthio-D-ribose + Adenine  (cytosol)
   Genes: bagr:BA6348_10110

21. ATP:S5-methyl-5-thio-D-ribose 1-phosphotransferase, EC 2.7.1.100
   ATP + 5-Methylthio-D-ribose -> ADP + H+ + methylthioribose-1-phosphate  (cytosol)
   Genes: scb:SCAB_73271

22. 5-Methylthio-5-deoxy-D-ribose-1-phosphate ketol-isomerase, EC 5.3.1.23
   methylthioribose-1-phosphate <-> methylthioribulose-1-phosphate  (cytosol)
   Genes: nsr:NS506_04590

23. Putrescine Aminopropyltransferase, EC 2.5.1.16
   S-Adenosylmethioninamine + Putrescine <-> H+ + 5-Methylthioadenosine + Spermidine  (cytosol)
   Genes: pib:BBD41_26805

24. S-Adenosylmethioninamine:Spermidine 3-Aminopropyltransferase, EC 2.5.1.16, 2.5.1.22
   Spermine + H+ + 5-Methylthioadenosine <-> Spermidine + S-Adenosylmethioninamine  (cytosol)
   Genes: pib:BBD41_26805

25. ADENOSYLHOMOCYSTEINASE-RXN, EC 3.3.1.1
   H2O + S-Adenosyl-homocysteine <-> Homocysteine + Adenosine  (cytosol)
   Genes: osp:Odosp_1429 or nsr:NS506_02080

26. S-Adenosyl-L-methionine:L-homocysteine S-methyltransferase, EC 2.1.1.10
   S-Adenosyl-L-methionine + Homocysteine -> S-Adenosyl-homocysteine + L-Methionine + H+  (cytosol)
   Genes: nsr:NS506_04769

27. L-Cysteine Hydrogen-Sulfide-Lyase (Deaminating; Pyruvate-Forming), EC 4.1.99.1, 4.4.1.1, 4.4.1.28
   H2O + L-Cysteine -> NH3 + Pyruvate + H+ + H2S  (cytosol)
   Genes: fpe:Ferpe_0257

28. O-Acetyl-L-Homoserine:Hydrogen Sulfide S-(3-Amino-3-Carboxypropyl)Transferase, EC 2.5.1.49, 4.2.99.10
   O-Acetyl-L-homoserine + H2S -> Homocysteine + Acetate  (cytosol)
   Genes: nbr:O3I_008875 or nsr:NS506_07399

29. Homoserine O-Succinyltransferase, EC 2.3.1.46
   Succinyl-CoA + L-Homoserine -> CoA + O-Succinyl-L-homoserine  (cytosol)
   Genes: mcub:MCBB_1047 or ssyi:EKG83_28255 or nsr:NS506_07400

30. METBALT-RXN, EC 2.5.1.48, 4.3.1.-
   O-Succinyl-L-homoserine + H2O -> NH3 + Succinate + H+ + 2-Oxobutyrate  (cytosol)
   Genes: nsr:NS506_01771

31. Acetyl-CoA:L-homoserine O-acetyltransferase, EC 2.3.1.31
   Acetyl-CoA + L-Homoserine -> CoA + O-Acetyl-L-homoserine  (cytosol)
   Genes: mcub:MCBB_1047 or ssyi:EKG83_28255 or nsr:NS506_07400

32. L-Serine hydro-lyase (deaminating), EC 4.3.1.17
   L-Serine <-> Dehydroalanine + H2O  (cytosol)
   Genes: nsr:NS506_05202

33. 5-(Methylthio)-2,3-Dioxopentyl-Phosphate Phosphohydrolase (Isomerizing), EC 3.1.3.77
   2,3-diketo5-methylthio-1-phosphopentane + H2O -> Phosphate + 1,2-dihydroxy-3-keto-5-methylthiopentene  (cytosol)
   Genes: nsr:NS506_04592

34. 1,2-Dihydroxy-5-(Methylthio)Pent-1-En-3-One:Oxygen Oxidoreductase, EC 1.13.11.54
   1,2-dihydroxy-3-keto-5-methylthiopentene + O2 -> 4-methylthio 2-oxobutyrate + Formate + 2 H+  (cytosol)
   Genes: nsr:NS506_04591

35. D-Cysteine Desulfhydrase, EC 4.4.1.15
   D-Cysteine + H2O -> NH3 + Pyruvate + H+ + H2S  (cytosol)
   Genes: nsr:NS506_05485

Genes: thep:DYI95_001560, nsr:NS506_01393, nsr:NS506_07299, nsr:NS506_07255, rop:ROP_30000, roa:Pd630_LPD05826, nsr:NS506_00862, srj:SRO_4614, nah:F5544_13635, amij:EQM06_00700, ank:AnaeK_3948, msd:MYSTI_00948, thep:DYI95_005460, thef:E1B22_09150, nsr:NS506_07488, tmr:Tmar_1098, bagr:BA6348_10110, nbr:O3I_008875, nsr:NS506_07399, mem:Memar_0453, mkn:MKAN_08710, nsr:NS506_06511, gry:D7I44_01340, nsr:NS506_00199, osp:Odosp_1429, nsr:NS506_02080, nsr:NS506_01771, nsr:NS506_04769, fpe:Ferpe_0257, pfla:Pflav_073950, nfa:PNF1_240, nsr:NS506_00106, nsr:NS506_02282, sls:SLINC_0955, mcub:MCBB_1047, ssyi:EKG83_28255, nsr:NS506_07400, nsr:NS506_04590, scb:SCAB_73271, nsr:NS506_05546, nsr:NS506_05146, nsr:NS506_04591, nsr:NS506_05202, nbr:O3I_019890, btei:WS51_15525, nsr:NS506_04119, nsr:NS506_04592, nsr:NS506_05485, pib:BBD41_26805

Subsystem: Cysteine and methionine metabolism